One subsystem of AGORA2 Bacillus subtilis subsp spizizenii ATCC 6633, a genome-scale metabolic model of Bacillus subtilis subsp spizizenii ATCC 6633, version 2.01: 30 reactions and 31 genes.

- 5-Deoxyadenosine + H2O => 5-deoxyribose + Adenine in the cytosol. 5-deoxyadenosine nuclosidase, no gene assigned.
- N(2)-acetyl-L-ornithine + 2-Oxoglutarate <=> 2-acetamido-5-oxopentanoate + L-glutamate in the cytosol. acetylornithine transaminase (EC 2.6.1.11), encoded by 703612.3.3097_7.peg.
- ATP + L-glutamate => ADP + L-Glutamate 5-phosphate in the cytosol. glutamate 5-kinase (EC 2.7.2.11), encoded by 703612.3.1144.peg or 703612.3.186.peg.
- L-Glutamate 5-phosphate + H+ + NADPH <=> L-Glutamate 5-semialdehyde + NADP+ + phosphate in the cytosol. Glutamate-5-semialdehyde dehydrogenase, reversible (EC 1.2.1.41), encoded by 703612.3.187.peg.
- N(2)-acetyl-L-ornithine + L-glutamate <=> N-acetyl-L-glutamate(2-) + Ornithine in the cytosol. ornithine transacetylase (EC 2.3.1.35), encoded by 703612.3.17_17.peg.
- N-acetyl-L-glutamate(2-) + ATP => N-acetyl-L-gamma-glutamyl phosphate(3-) + ADP in the cytosol. acetylglutamate kinase (EC 2.7.2.8), encoded by 703612.3.3098_19_1.peg.
- 2-Oxoglutarate + Ornithine => L-Glutamate 5-semialdehyde + L-glutamate in the cytosol. ornithine transaminase (EC 2.6.1.13), encoded by BSU6633_RS17345.
- S-Adenosyl-L-methionine + H+ => S-Adenosylmethioninamine + CO2 in the cytosol. Adenosylmethionine Decarboxylase (EC 4.1.1.50), encoded by BSU6633_RS06900.
- Allophanate + H2O + 3 H+ => 2 CO2 + 2 Ammonium in the cytosol. allophanate hydrolase (EC 3.5.1.54), encoded by (BSU6633_RS03640 or BSU6633_RS03635) and BSU6633_RS03640.
- 4-Guanidinobutanamide + H2O => 4-Guanidinobutanoate + Ammonium in the cytosol. amidase (EC 3.5.1.4), encoded by BSU6633_RS18690.
- H2O + 2-Phenylacetamide => Ammonium + phenylacetate in the cytosol. amidase (EC 3.5.1.4), encoded by BSU6633_RS18690.
- Acetamide + H2O => Acetate + Ammonium in the cytosol. amidase (EC 3.5.1.4), encoded by BSU6633_RS18690.
- Acrylamide + H2O => acrylate + Ammonium in the cytosol. amidase (EC 3.5.1.4), encoded by BSU6633_RS18690.
- L-arginine + H+ => agmatinium(2+) + CO2 in the cytosol. arginine decarboxylase (EC 4.1.1.19), encoded by BSU6633_RS12100.
- agmatinium(2+) + H2O => Putrescine + Urea in the cytosol. agmatinase (EC 3.5.3.11), encoded by BSU6633_RS10390.
- H2O + 2 H+ + Urea => CO2 + 2 Ammonium in the cytosol. urease (EC 3.5.1.5), encoded by BSU6633_RS10830 and BSU6633_RS10820 and BSU6633_RS10825.
- 2-Oxoglutarate + erythro-4-hydroxy-L-glutamate(1-) => 4-hydroxy-2-oxoglutarate(2-) + L-glutamate in the cytosol. L-Erythro-4-Hydroxyglutamate:2-Oxoglutarate Aminotransferase (EC 2.6.1.1), encoded by BSU6633_RS02395 or BSU6633_RS03005.
- 4-hydroxy-2-oxoglutarate(2-) <=> glyoxylate + Pyruvate in the cytosol. 2-dehydro-3-deoxy-phosphogluconate aldolase (EC 4.1.2.14), encoded by BSU6633_RS19500 and BSU6633_RS19500.
- 5-Methylthioadenosine + H2O => 5-Methylthio-D-ribose + Adenine in the cytosol. methylthioadenosine nucleosidase (EC 3.2.2.16), encoded by (BSU6633_RS03055 or BSU6633_RS01610) and (BSU6633_RS01610 or BSU6633_RS03055).
- 5-Methylthio-D-ribose + ATP => 5-Methylthio-5-deoxy-D-ribose 1-phosphate + ADP + H+ in the cytosol. 5-methylthioribose kinase (EC 2.7.1.100), encoded by BSU6633_RS18695.
- 5-Methylthio-5-deoxy-D-ribose 1-phosphate <=> 5-Methylthio-5-deoxy-D-ribulose 1-phosphate in the cytosol. 5-Methylthioribose-1-Phosphate Isomerase (EC 5.3.1.23), encoded by BSU6633_RS18700.
- 5-Methylthio-5-deoxy-D-ribulose 1-phosphate => 2,3-diketo-5-methylthio-1-phosphopentane + H2O in the cytosol. 5-Methylthio-5-Deoxy-D-Ribulose 1-Phosphate Dehydratase (EC 4.2.1.109), encoded by BSU6633_RS18670.
- L-arginine + H+ + NADPH + O2 => H2O + NADP+ + N-(omega)-Hydroxyarginine in the cytosol. Nitric Oxide Synthase (Intermediate Forming) (EC 1.14.13.39), encoded by BSU6633_RS08155.
- NADPH + 2 N-(omega)-Hydroxyarginine + 2 O2 => 2 L-citrulline + 2 H2O + H+ + NADP+ + 2 Nitric oxide in the cytosol. N-(omega)-Hydroxyarginine,NADPH:oxygen oxidoreductase (nitric-oxide-forming) (EC 1.14.13.165), encoded by BSU6633_RS08155.
- NADP+ + L-proline <=> 1-Pyrroline-5-carboxylate + 2 H+ + NADPH in the cytosol. L-ProlineNADP+ 5-oxidoreductase (EC 1.5.1.2), encoded by BSU6633_RS19040 or (BSU6633_RS00240 or BSU6633_RS14215) or BSU6633_RS01165.
- NAD+ + L-proline => 1-Pyrroline-5-carboxylate + 2 H+ + NADH in the cytosol. L-ProlineNAD+ 5-Oxidoreductase (EC 1.5.1.2, 1.5.99.8), encoded by BSU6633_RS19040 or (BSU6633_RS14215 or BSU6633_RS00240).
- FAD + L-proline => 1-Pyrroline-5-carboxylate + FADH2 + H+ in the cytosol. Proline Dehydrogenase (EC 1.5.-.-, 1.5.99.8), encoded by BSU6633_RS08780 or BSU6633_RS04115.
- L-1-Pyrroline-3-hydroxy-5-carboxylate + 2 H+ + NADH <=> trans-4-hydroxy-L-proline + NAD+ in the cytosol. L-hydroxyproline oxidase (NAD), reversible (EC 1.5.1.2, 1.5.1.12), encoded by BSU6633_RS19040.
- L-1-Pyrroline-3-hydroxy-5-carboxylate + 2 H+ + NADPH <=> trans-4-hydroxy-L-proline + NADP+ in the cytosol. L-hydroxyproline oxidase (NADP), reversible (EC 1.5.1.2, 1.5.1.12), encoded by BSU6633_RS19040.
- trans-4-hydroxy-L-proline + FAD => L-1-Pyrroline-3-hydroxy-5-carboxylate + FADH2 + H+ in the cytosol. Proline dehydrogenase (trans-4-Hydroxy-L-proline), irreversible, encoded by BSU6633_RS04115 or BSU6633_RS08780.

Subsystem: Arginine and proline metabolism